(R)-mevalonate degradation in Streptococcus pyogenes MGAS315

Class: Metabolic intermediate metabolism. Proteins placed by automatic annotation (unreviewed entries).

Sub-pathway: (S)-3-hydroxy-3-methylglutaryl-CoA from (R)-mevalonate
Step 1 of 1: hydroxymethylglutaryl-CoA reductase (EC 1.1.1.88). Genes: mvaS.1 (SpyM3_0599, A0A0H2UU44)
  (R)-mevalonate + 2 NAD(+) + CoA = (3S)-3-hydroxy-3-methylglutaryl-CoA + 2 NADH + 2 H(+) [RHEA:14833]
